Organism: Lactobacillus hominis DSM 23910 = CRBIP 24.179. Proteins placed by automatic annotation (unreviewed entries).

Other members. Genes: efp (BN55_01025, I7IVR8), efp (BN55_08085, I7L9K8)

Pathway: polypeptide chain elongation (protein biosynthesis) in Lactobacillus hominis DSM 23910 = CRBIP 24.179.
